L-histidine degradation into L-glutamate in Vibrio caribbeanicus ATCC BAA-2122

Class: Amino-acid degradation. Proteins placed by automatic annotation (unreviewed entries).

Sub-pathway: N-formimidoyl-L-glutamate from L-histidine
Step 1 of 3: histidine ammonia-lyase (EC 4.3.1.3). Genes: hutH (VIBC2010_14979, E3BND0)
  L-histidine = trans-urocanate + NH4(+) [RHEA:21232]
Step 2 of 3: urocanate hydratase (EC 4.2.1.49). Genes: hutU (VIBC2010_14974, E3BNC9)
  4-imidazolone-5-propanoate = trans-urocanate + H2O [RHEA:13101]
Step 3 of 3: imidazolonepropionase (EC 3.5.2.7). Genes: hutI (VIBC2010_14964, E3BNC7)
  4-imidazolone-5-propanoate + H2O = N-formimidoyl-L-glutamate [RHEA:23660]

Sub-pathway: L-glutamate from N-formimidoyl-L-glutamate (hydrolase route)
Step 1 of 1: formimidoylglutamase (EC 3.5.3.8). Genes: hutG (VIBC2010_14969, E3BNC8)
  N-formimidoyl-L-glutamate + H2O = formamide + L-glutamate [RHEA:22492]
